Pentose phosphate pathway in Chitinophaga barathri

Class: Carbohydrate degradation. Proteins placed by automatic annotation (unreviewed entries).

Sub-pathway: D-ribose 5-phosphate from D-ribulose 5-phosphate (non-oxidative stage)
Step 1 of 1: ribose-5-phosphate isomerase (EC 5.3.1.6). Genes: rpiA (EG028_17330, A0A3N4MJY0)
  aldehydo-D-ribose 5-phosphate = D-ribulose 5-phosphate [RHEA:14657]

Sub-pathway: D-ribulose 5-phosphate from D-glucose 6-phosphate (oxidative stage)
Step 1 of 3: glucose-6-phosphate dehydrogenase (NADP(+)) (EC 1.1.1.49); glucose-6-phosphate dehydrogenase [NAD(P)(+)] (EC 1.1.1.363). Genes: zwf (EG028_10650, A0A3N4MHB4)
  D-glucose 6-phosphate + NADP(+) = 6-phospho-D-glucono-1,5-lactone + NADPH + H(+) [RHEA:15841]
Step 2 of 3: 6-phosphogluconolactonase (EC 3.1.1.31). Genes: pgl (EG028_10645, A0A3N4MGJ1)
  6-phospho-D-glucono-1,5-lactone + H2O = 6-phospho-D-gluconate + H(+) [RHEA:12556]
Step 3 of 3: phosphogluconate dehydrogenase (NADP(+)-dependent, decarboxylating) (EC 1.1.1.44). Genes: gndA (EG028_10655, A0A3N4MC90)
  6-phospho-D-gluconate + NADP(+) = D-ribulose 5-phosphate + CO2 + NADPH [RHEA:10116]
